pantothenate biosynthesis III

Organism: Sorghum bicolor
Source: SorghumCyc 1.0.1 (computationally predicted pathway/genome database)

Steps:
1. NADPH + 2-oxopantoyl lactone => NADP+ + pantoyl lactone (EC 1.1.1.168; 1.1.1.168-RXN)
   no enzyme is linked to this step in the database
2. pantoyl lactone + β-alanine => pantothenate (EC 6.3.2.1; RXN-6401)
   enzyme: pantoate--beta-alanine ligase, putative, expressed, encoded by Sb01g000970.1 (SB01G000970.1)

Genes (1): Sb01g000970.1

Identifier: PWY-3961
Pathway class: Pantothenate Biosynthesis; Vitamins
Part of: pantothenate and coenzyme A biosynthesis III
Linked pathways: pantothenate -> coenzyme A biosynthesis; β-alanine -> β-alanine biosynthesis III -> β-alanine biosynthesis I -> β-alanine biosynthesis II
Expected taxonomic range: Magnoliophyta
Evidence: computational
